One subsystem of AGORA2 Bacteroides xylanisolvens ERR2230097, a genome-scale metabolic model of Bacteroides xylanisolvens ERR2230097, version 2.01: 20 reactions and 24 genes.

- ATP + 2-deoxy-D-ribose -> 2-deoxy-D-ribose 5-phosphate(2-) + ADP + H+ in the cytosol. Deoxyribokinase (EC 2.7.1.15), encoded by ERR2230097.contigs.RAST.CDS.1416 or ERR2230097.contigs.RAST.CDS.3379 or ERR2230097.contigs.RAST.CDS.3380.
- 2-deoxy-D-ribose 5-phosphate(2-) <-> Acetaldehyde + Glyceraldehyde 3-phosphate in the cytosol. 2-Deoxy-D-ribose-5-phosphate acetaldehyde-lyase (EC 4.1.2.4), encoded by ERR2230097.contigs.RAST.CDS.237.
- 2-Dehydro-3-deoxy-D-gluconate 6-phosphate <-> Glyceraldehyde 3-phosphate + Pyruvate in the cytosol. 2-dehydro-3-deoxy-D-gluconate-6-phosphate (EC 4.1.2.14), encoded by ERR2230097.contigs.RAST.CDS.4939 and ERR2230097.contigs.RAST.CDS.4939.
- Glyceraldehyde 3-phosphate + Sedoheptulose 7-phosphate <-> D-Erythrose 4-phosphate + D-Fructose 6-phosphate in the cytosol. Transaldolase (EC 2.2.1.2), encoded by ERR2230097.contigs.RAST.CDS.2943.
- Sedoheptulose 1,7-bisphosphate <-> Dihydroxyacetone phosphate + D-Erythrose 4-phosphate in the cytosol. Sedoheptulose 1,7-bisphosphate D-glyceraldehyde-3-phosphate-lyase (EC 4.1.2.13), encoded by ERR2230097.contigs.RAST.CDS.2399 or (ERR2230097.contigs.RAST.CDS.4026 or ERR2230097.contigs.RAST.CDS.1245 or ERR2230097.contigs.RAST.CDS.2942).
- D-Erythrose 4-phosphate + D-xylulose 5-phosphate(2-) <-> D-Fructose 6-phosphate + Glyceraldehyde 3-phosphate in the cytosol. Transketolase (EC 2.2.1.1), encoded by ERR2230097.contigs.RAST.CDS.2281.
- alpha-D-Ribose 5-phosphate + D-xylulose 5-phosphate(2-) <-> Glyceraldehyde 3-phosphate + Sedoheptulose 7-phosphate in the cytosol. Transketolase (EC 2.2.1.1), encoded by ERR2230097.contigs.RAST.CDS.2281.
- ATP + Sedoheptulose 7-phosphate -> ADP + H+ + Sedoheptulose 1,7-bisphosphate in the cytosol. ATPSedoheptulose 7-phosphate 1-phosphotransferase (EC 2.7.1.11), encoded by ERR2230097.contigs.RAST.CDS.1856 or ERR2230097.contigs.RAST.CDS.4030 or ERR2230097.contigs.RAST.CDS.1162 or ERR2230097.contigs.RAST.CDS.1241.
- beta-D-glucose 6-phosphate + NADP+ <-> 6-phospho-D-glucono-1,5-lactone + H+ + NADPH in the cytosol. beta-D-Glucose-6-phosphateNADP+ 1-oxoreductase (EC 1.1.1.49), encoded by ERR2230097.contigs.RAST.CDS.4386.
- 6-phospho-D-glucono-1,5-lactone + H2O -> 6-Phospho-D-gluconate + H+ in the cytosol. 6-Phosphogluconolactonase (EC 3.1.1.31), encoded by ERR2230097.contigs.RAST.CDS.4385.
- 6-Phospho-D-gluconate + NADP+ -> CO2 + NADPH + D-ribulose 5-phosphate(2-) in the cytosol. Phosphogluconate Dehydrogenase (EC 1.1.1.351, 1.1.1.44), encoded by ERR2230097.contigs.RAST.CDS.531.
- D-ribulose 5-phosphate(2-) <-> D-xylulose 5-phosphate(2-) in the cytosol. Ribulose 5-Phosphate 3-Epimerase (EC 5.1.3.1), encoded by ERR2230097.contigs.RAST.CDS.2470.
- alpha-D-Ribose 5-phosphate <-> D-ribulose 5-phosphate(2-) in the cytosol. Ribose-5-Phosphate Isomerase (EC 5.3.1.6), encoded by ERR2230097.contigs.RAST.CDS.1823 or ERR2230097.contigs.RAST.CDS.2280.
- 6-Phospho-D-gluconate + NAD+ -> CO2 + NADH + D-ribulose 5-phosphate(2-) in the cytosol. phosphogluconate dehydrogenase, NAD-dependent, encoded by ERR2230097.contigs.RAST.CDS.531.
- D-Glucose 6-phosphate + NADP+ -> 6-phospho-D-glucono-1,5-lactone + H+ + NADPH in the cytosol. glucose 6-phosphate dehydrogenase, encoded by ERR2230097.contigs.RAST.CDS.4386.
- ATP + D-ribose -> ADP + H+ + alpha-D-Ribose 5-phosphate in the cytosol. Ribokinase (EC 2.7.1.15), encoded by ERR2230097.contigs.RAST.CDS.1416 or ERR2230097.contigs.RAST.CDS.3379 or ERR2230097.contigs.RAST.CDS.3380.
- ATP + alpha-D-Ribose 5-phosphate <-> AMP + H+ + 5-Phospho-alpha-D-ribose 1-diphosphate in the cytosol. Phosphoribosylpyrophosphate Synthetase (EC 2.7.6.1), encoded by ERR2230097.contigs.RAST.CDS.5149.
- ATP + D-ribulose -> ADP + H+ + D-ribulose 5-phosphate(2-) in the cytosol. D-Ribulokinase (EC 2.7.1.47), encoded by ERR2230097.contigs.RAST.CDS.2284.
- ATP + L-Ribulose -> ADP + H+ + L-Ribulose 5-phosphate in the cytosol. L-ribulokinase (L-ribulose) (EC 2.7.1.16), encoded by ERR2230097.contigs.RAST.CDS.2284.
- ATP + D-xylulose -> ADP + H+ + D-xylulose 5-phosphate(2-) in the cytosol. Xylulokinase (EC 2.7.1.17), encoded by ERR2230097.contigs.RAST.CDS.557.

Subsystem: Pentose phosphate pathway